3-phosphoinositide biosynthesis

Organism: Zea mays B97
Source: MaizeGDB_E2P2_B97 E2P2 pathway table (computationally predicted pathway/genome database)

Identifier: PWY-6352
Synonyms: phosphatidylinositol-3,4-bisphosphate biosynthesis; phosphatidylinositol 3-phosphate biosynthesis; phosphatidylinositol-3,4,5-triphosphate biosynthesis
Pathway class: Phospholipid Biosynthesis
Linked pathways: myo-inositol -> myo-inositol biosynthesis
Evidence in the reference record: computational

Summary (from the reference record of this pathway):
Phosphoinositides play a key role in signal transduction in the eukaryotic cell, transmitting signals from the cell surface to modulate intracellular processes. One well known phosphoinositide pathway produces the secondary messengers D-myo-inositol (1,4,5)-trisphosphate and diacylglycerol and is described in D-myo-inositol (1,4,5)-trisphosphate biosynthesis.

The 3-phosphoinositide pathway described here is another one of the major pathways of intracellular signal transduction. At the center of this pathway are the phosphatidylinositol 3-kinases (PI 3-kinases), enzymes that produce the monophosphate phosphatidylinositol 3-phosphate, the bisphosphate phosphatidylinositol 3,4-bisphosphate and the trisphosphate phosphatidylinositol 3,4,5-trisphosphate, all important compounds in signaling cascades that influences a wide variety of cellular functions.

The 3-phosphoinositide pathway has been implicated in growth factor-dependent mitogenesis, membrane ruffling and glucose uptake, cell proliferation, oncogenic transformation, cell survival, cell migration, and intracellular protein trafficking. [PMID 8086005]. Some of the products of the PI 3-kinases, namely phosphatidylinositol 3,4-bisphosphate and the trisphosphate phosphatidylinositol 3,4,5-trisphosphate, are almost absent in quiescent cells but are produced rapidly upon stimulation by a variety of factors, suggesting a likely function as second messengers. In addition, these compounds do not seem to be substrates for phospholipases C [PMID 2553693], and it has been proposed that they may act via the activation of certain protein kinases such as Akt/RAC/PKB and certain protein kinase C isoforms [PMID 8181054, 7798235].

The enzymes responsible for the generation of 3' phosphoinositides, phosphatidylinositol 3-kinases, have been assigned to three classes based on structural similarity, substrate specificity, and probable mechanism of activation [PMID 9247130].

Class I is composed of heterodimeric enzymes, each containing one catalytic subunit, encoded by PIK3CA, PIK3CB, PIK3CG or PIK3CD, and one regulatory subunit, encoded by PIK3R1, PIK3R2, PIK3R3, PIK3R5 or PIK3R6. Even though all class I enzymes can phosphorylate in vitro phosphatidylinositol, a 1-phosphatidyl-1D-myo-inositol 4-phosphate and a 1-phosphatidyl-1D-myo-inositol 4,5-bisphosphate, only the later is beleived to be the in vivo substrate (EC 2.7.1.153).

Class II enzymes are monomeric proteins that are distinguished by a carboxy-terminal C2 (CalB) Ca2+-binding domain [PMID 9632630], and are encoded by PIK3C2A, PIK3C2B and PIK3C2G. They accept several types of substrates, and are the only mammalian enzyme thought to catalyze EC 2.7.1.154.

Class III enzymes are heterodimeric, composed of a catalytic subunit (PIK3C3) and a regulatory subunit (PIK3R4). These enzymes, which are homologs of the yeast Vps34p protein, can only phosphorylate an L-1-phosphatidyl-inositol (EC 2.7.1.137).

Reactions in order:
1. a CDP-diacylglycerol + myo-inositol => a 1-phosphatidyl-1D-myo-inositol + CMP + H+ (EC 2.7.8.11; 2.7.8.11-RXN)
   enzyme: CDP-diacylglycerol--inositol 3-phosphatidyltransferase, encoded by Zm00018ab287480, Zm00018ab306830, Zm00018ab316660, Zm00018ab408110
2. a 1-phosphatidyl-1D-myo-inositol + ATP => a 1-phosphatidyl-1D-myo-inositol 3-phosphate + ADP + H+ (EC 2.7.1.137; 1-PHOSPHATIDYLINOSITOL-3-KINASE-RXN)
   enzyme: phosphatidylinositol 3-kinase, encoded by Zm00018ab184610, Zm00018ab305190, Zm00018ab424250
3. a 1-phosphatidyl-1D-myo-inositol 3-phosphate + ATP => 1-phosphatidyl-1D-myo-inositol 3,5-bisphosphate + ADP + H+ (EC 2.7.1.150; 2.7.1.150-RXN)
   enzyme: 1-phosphatidylinositol-3-phosphate 5-kinase, encoded by Zm00018ab020230, Zm00018ab043880, Zm00018ab078550, Zm00018ab150810, Zm00018ab180460, Zm00018ab183280, Zm00018ab239400, Zm00018ab271430, Zm00018ab294350, Zm00018ab327190, Zm00018ab344800, Zm00018ab450740
   follows step 4
4. 1-phosphatidyl-1D-myo-inositol 3,5-bisphosphate + H2O => a 1-phosphatidyl-1D-myo-inositol 3-phosphate + phosphate (EC 3.1.3; RXN-10938)
   no enzyme is linked to this step in the database
5. a 1-phosphatidyl-1D-myo-inositol + ATP => a 1-phosphatidyl-1D-myo-inositol 4-phosphate + ADP + H+ (EC 2.7.1.67; 1-PHOSPHATIDYLINOSITOL-KINASE-RXN)
   enzyme: 1-phosphatidylinositol 4-kinase, encoded by Zm00018ab028750, Zm00018ab030490, Zm00018ab089980, Zm00018ab103890, Zm00018ab117320, Zm00018ab132730, Zm00018ab174370, Zm00018ab224910, Zm00018ab264750, Zm00018ab269080, Zm00018ab279160, Zm00018ab291670, Zm00018ab294590, Zm00018ab328320, Zm00018ab331300, Zm00018ab334080, Zm00018ab349030, Zm00018ab362190, Zm00018ab368770, Zm00018ab398710, Zm00018ab400500, Zm00018ab403550, Zm00018ab454530
   follows step 1
6. a 1-phosphatidyl-1D-myo-inositol 4-phosphate + ATP => a 1-phosphatidyl-1D-myo-inositol 4,5-bisphosphate + ADP + H+ (EC 2.7.1.68; 2.7.1.68-RXN)
   enzyme: 1-phosphatidylinositol-4-phosphate 5-kinase, encoded by Zm00018ab012000, Zm00018ab018160, Zm00018ab018170, Zm00018ab025040, Zm00018ab039700, Zm00018ab046870, Zm00018ab056520, Zm00018ab056750, Zm00018ab095590, Zm00018ab102800, Zm00018ab113680, Zm00018ab130100, Zm00018ab182670, Zm00018ab225180, Zm00018ab225270, Zm00018ab229490, Zm00018ab238140, Zm00018ab330100, Zm00018ab336210, Zm00018ab345700, Zm00018ab350950, Zm00018ab409010, Zm00018ab412780
7. a 1-phosphatidyl-1D-myo-inositol 4,5-bisphosphate + ATP => 1-phosphatidyl-1D-myo-inositol 3,4,5-trisphosphate + ADP + H+ (EC 2.7.1.153; 2.7.1.153-RXN)
   no enzyme is linked to this step in the database
8. a 1-phosphatidyl-1D-myo-inositol 4-phosphate + ATP => a 1-phosphatidyl-1D-myo-inositol 3,4-bisphosphate + ADP + H+ (EC 2.7.1.154; 2.7.1.154-RXN)
   no enzyme is linked to this step in the database
   follows step 5

Genes (65): Zm00018ab287480, Zm00018ab306830, Zm00018ab316660, Zm00018ab408110, Zm00018ab184610, Zm00018ab305190, Zm00018ab424250, Zm00018ab020230, Zm00018ab043880, Zm00018ab078550, Zm00018ab150810, Zm00018ab180460, Zm00018ab183280, Zm00018ab239400, Zm00018ab271430, Zm00018ab294350, Zm00018ab327190, Zm00018ab344800, Zm00018ab450740, Zm00018ab028750, Zm00018ab030490, Zm00018ab089980, Zm00018ab103890, Zm00018ab117320, Zm00018ab132730, Zm00018ab174370, Zm00018ab224910, Zm00018ab264750, Zm00018ab269080, Zm00018ab279160, Zm00018ab291670, Zm00018ab294590, Zm00018ab328320, Zm00018ab331300, Zm00018ab334080, Zm00018ab349030, Zm00018ab362190, Zm00018ab368770, Zm00018ab398710, Zm00018ab400500, Zm00018ab403550, Zm00018ab454530, Zm00018ab012000, Zm00018ab018160, Zm00018ab018170, Zm00018ab025040, Zm00018ab039700, Zm00018ab046870, Zm00018ab056520, Zm00018ab056750, Zm00018ab095590, Zm00018ab102800, Zm00018ab113680, Zm00018ab130100, Zm00018ab182670, Zm00018ab225180, Zm00018ab225270, Zm00018ab229490, Zm00018ab238140, Zm00018ab330100, Zm00018ab336210, Zm00018ab345700, Zm00018ab350950, Zm00018ab409010, Zm00018ab412780
